Pathway: Bacterial secretion system - Tessaracoccus flavus
KEGG pathway tfl03070
Organism: Tessaracoccus flavus (Prokaryotes > Bacteria > Actinomycetota > Tessaracoccus)
The steps and any description are KEGG's general ones. This genome's genes are matched to them by orthology.
Class: Environmental Information Processing > Membrane transport

[Genes]
- RPIT_06310: protein-export membrane protein SecD [K03072]
- RPIT_06305: protein-export membrane protein SecF [K03074]
- RPIT_04250: preprotein translocase subunit SecG [K03075]
- RPIT_03190: preprotein translocase subunit SecY [K03076]
- RPIT_06315: preprotein translocase subunit YajC [K03210]
- RPIT_13585: membrane protein insertase YidC [K03217]
- RPIT_05355: preprotein translocase subunit SecA [K03070; EC 7.4.2.8]
- RPIT_08665: signal recognition particle-docking protein FtsY [K03110]
- RPIT_08005: hypothetical protein [K03116]
- RPIT_10140: hypothetical protein [K03117]
- RPIT_08000: twin arginine-targeting protein translocase TatC [K03118]
